PpGpp biosynthesis in Nonomuraea polychroma

Class: Purine metabolism. Proteins placed by automatic annotation (unreviewed entries).

Sub-pathway: ppGpp from GTP
Step 1 of 2: GTP diphosphokinase (EC 2.7.6.5). Genes: EDD27_5014 (A0A438M9I5)
  GTP + ATP = guanosine 3'-diphosphate 5'-triphosphate + AMP [RHEA:22088]
